5-phospho-alpha-D-ribose 1-diphosphate biosynthesis in Nitrosotalea devaniterrae

Class: Metabolic intermediate biosynthesis. Proteins placed by automatic annotation (unreviewed entries).

Sub-pathway: 5-phospho-alpha-D-ribose 1-diphosphate from D-ribose 5-phosphate (route I)
Step 1 of 1: ribose-phosphate diphosphokinase (EC 2.7.6.1). Genes: prs (NDEV_0031, A0A128A0B5)
  D-ribose 5-phosphate + ATP = 5-phospho-alpha-D-ribose 1-diphosphate + AMP + H(+) [RHEA:15609]
